Pathway: Glycine, serine and threonine metabolism - Sporomusa paucivorans
KEGG pathway spax00260
Organism: Sporomusa paucivorans (Prokaryotes > Bacteria > other Bacillota > Sporomusa)
The steps and any description are KEGG's general ones. This genome's genes are matched to them by orthology.
Only part of this genome's gene assignments is listed here.
Class: Metabolism > Amino acid metabolism

Serine is derived from 3-phospho-D-glycerate, an intermediate of glycolysis, and glycine is derived from serine. Threonine is an essential amino acid, which animals cannot synthesize. In bacteria and plants, threonine is derived from aspartate.

Reactions:
* L-Serine => Pyruvate. L-Serine <=> Pyruvate + Ammonia (R00220, EC 4.3.1.19). Catalysed by threonine dehydratase: tdcB_3 (SPX_36850).
* L-Threonine => 2-Oxobutanoate. L-Threonine <=> 2-Oxobutanoate + Ammonia (R00996, EC 4.3.1.19). Catalysed by threonine dehydratase: tdcB_3.
